# RNA polymerase - Bacillus megaterium NBRC 15308 = ATCC 14581
KEGG pathway bmeg03020
Organism: Bacillus megaterium NBRC 15308 = ATCC 14581 (Prokaryotes > Bacteria > Bacilli > Priestia)
Derived from the reference map by orthology, which does not show that the pathway is active here.
Class: Genetic Information Processing > Transcription

## Genes
* rpoB (BG04_2402): DNA-directed RNA polymerase, beta subunit [K03043; EC 2.7.7.6]
* rpoC (BG04_2403): DNA-directed RNA polymerase, beta' subunit [K03046; EC 2.7.7.6]
* rpoA (BG04_2436): DNA-directed RNA polymerase, alpha subunit [K03040; EC 2.7.7.6]
* rpoZ (BG04_1160): DNA-directed RNA polymerase, omega subunit [K03060; EC 2.7.7.6]
* rpoE (BG04_2173): DNA-directed RNA polymerase subunit delta [K03048]
